A KEGG organism pathway
Organism: Sphingorhabdus lacus (Prokaryotes > Bacteria > Alphaproteobacteria > Sphingorhabdus)
Projected from a reference pathway through KEGG orthologs, so not all of it need apply to this organism.
Only part of this genome's gene assignments is listed here.

Genes:
  ribA (EUU25_12435): GTP cyclohydrolase II [K01497; EC 3.5.4.25]
  EUU25_07265: 3-deoxy-7-phosphoheptulonate synthase class II [K01626; EC 2.5.1.54]
  trpE (EUU25_04190): anthranilate synthase component I [K01657; EC 4.1.3.27]
  EUU25_04200: aminodeoxychorismate/anthranilate synthase component II [K01658; EC 4.1.3.27]
  EUU25_13365: pectate lyase [K01728; EC 4.2.2.2]
  EUU25_13440: pectate lyase [K01728; EC 4.2.2.2]
  EUU25_02690: long-chain fatty acid--CoA ligase [K01897; EC 6.2.1.3]
  EUU25_08440: long-chain fatty acid--CoA ligase [K01897; EC 6.2.1.3]
  EUU25_10050: long-chain fatty acid--CoA ligase [K01897; EC 6.2.1.3]
  secA (EUU25_05095): preprotein translocase subunit SecA [K03070; EC 7.4.2.8]
  secB (EUU25_01325): preprotein translocase subunit SecB [K03071]
  secE (EUU25_09515): preprotein translocase subunit SecE [K03073]
  secG (EUU25_04175): preprotein translocase subunit SecG [K03075]
  secY (EUU25_14555): preprotein translocase subunit SecY [K03076]
  EUU25_05240: signal recognition particle protein [K03106; EC 3.6.5.4]
  ftsY (EUU25_05260): fused signal recognition particle receptor [K03110]
  yajC (EUU25_07535): preprotein translocase subunit YajC [K03210]
  yidC (EUU25_01520): YidC/Oxa1 family membrane protein insertase [K03217]
  ribD (EUU25_12960): bifunctional diaminohydroxyphosphoribosylaminopyrimidine deaminase/5-amino-6-(5-phosphoribosylamino)uracil reductase RibD [K11752; EC 3.5.4.26, 1.1.1.193]

The pathway described above: Quorum sensing - Sphingorhabdus lacus
KEGG pathway slaa02024
Class: Cellular Processes > Cellular community - prokaryotes
